Organism: Cynoglossus semilaevis. Proteins placed by automatic annotation (unreviewed entries).

Sub-pathway: allantoate from (S)-allantoin
Step 1 of 1: allantoinase (EC 3.5.2.5). Genes: ENSCSEG00000008594.1 (A0A3P8VGB8)
  (S)-allantoin + H2O = allantoate + H(+) [RHEA:17029]

Pathway: (S)-allantoin degradation (nitrogen metabolism) in Cynoglossus semilaevis.
